5-phospho-alpha-D-ribose 1-diphosphate biosynthesis in Mycolicibacterium rhodesiae

Class: Metabolic intermediate biosynthesis. Proteins placed by automatic annotation (unreviewed entries).

Sub-pathway: 5-phospho-alpha-D-ribose 1-diphosphate from D-ribose 5-phosphate (route I)
Step 1 of 1: ribose-phosphate diphosphokinase (EC 2.7.6.1). Genes: prs (BST42_23025, A0A1X0INL7)
  D-ribose 5-phosphate + ATP = 5-phospho-alpha-D-ribose 1-diphosphate + AMP + H(+) [RHEA:15609]
